MapMan bin: Solute transport > carrier-mediated transport > DMT superfamily > NST-TPT group > URGT/UXT nucleotide sugar transporter
Species: Chondrus crispus
Database: MapMan bin assignment (Mercator4 X4, Ensembl Plants 39)
Identifier: 24.2.1.1.3
Parent bin: Solute transport > carrier-mediated transport > DMT superfamily > NST-TPT group

Genes assigned to this bin (1):
- CHC_T00008458001 (similar to glucose-6-phosphate/phosphate translocator)
